Organism: Trochodendron aralioides
Source: MapMan bin assignment (PLAZA 5.0)

Genes assigned to this bin (1):
- TAR622G1430

MapMan bin: Photosynthesis > calvin cycle > ribulose-1,5-bisphosphat carboxylase/oxygenase (RuBisCo) activity > RuBisCo regulation > xylulose-1,5-bisphosphate phosphatase (CbbY)
Identifier: 1.2.1.3.3
Parent bin: Photosynthesis > calvin cycle > ribulose-1,5-bisphosphat carboxylase/oxygenase (RuBisCo) activity > RuBisCo regulation
